Organism: Xenopus tropicalis

Receptors in cell-cell communication lists:
- cd44: listed by ConnectomeDB2025; inferred from the human pair; PMID 26181364, 27834687
- flt1: listed by ConnectomeDB2025; inferred from the human pair; PMID 8621427, 9393862
- gpc1 (Glypican-1): listed by ConnectomeDB2025; inferred from the human pair; PMID 10196157
- itga9: listed by ConnectomeDB2025; inferred from the human pair; PMID 17363377
- itgb1: listed by ConnectomeDB2025; inferred from the human pair; PMID 17363377
- kdr: listed by ConnectomeDB2025; inferred from the human pair; PMID 15637071, 27834687, 8621427
- kdrl: listed by ConnectomeDB2025; inferred from the human pair; PMID 14684734, 7929268, 9452434
- nrp1: listed by ConnectomeDB2025; inferred from the human pair; PMID 11986311, 15637071, 15695515, 17222790, 25519242, 9529250
- nrp2: listed by ConnectomeDB2025; inferred from the human pair; PMID 10748121, 16621967
- pdgfrb: listed by ConnectomeDB2025; inferred from the human pair; PMID 29180757
- ptprz1: listed by ConnectomeDB2025; inferred from the human pair; PMID 25644401

Ligand: vegfa